Lysine metabolism in Psychroflexus gondwanensis ACAM 44
Subsystem of EMBL GEMs Psychroflexus gondwanensis ACAM 44, a genome-scale metabolic model of Psychroflexus gondwanensis ACAM 44. It holds 16 reactions and 9 genes.
The model file names no subsystems; reactions are grouped by the subsystem or pathway that their identifiers have in BiGG, VMH, KEGG or MetaCyc, so a group may be only a fragment of its pathway.

1. Lysine oxygenase (LYSMO), EC 1.13.12.2
   L-Lysine + O2 -> CO2 + H+ + H2O + 5-Aminopentanamide  (cytosol)

2. APENTAMAH, EC 3.5.1.30
   H2O + 5-Aminopentanamide -> 5-Aminopentanoate + Ammonia  (cytosol)
   Genes: WP_003443414.1

3. 5-aminopentanoate:2-oxoglutarate aminotransferase (APTNAT), EC 2.6.1.48
   2-Oxoglutarate + 5-Aminopentanoate <-> L-Glutamate + 5-Oxopentanoate  (cytosol)
   Genes: WP_003444438.1

4. 2 aminoadipate transaminase (AATA), EC 2.6.1.39
   L-Glutamate + 2 Oxoadipate <-> 2-Oxoglutarate + L 2 Aminoadipate  (cytosol)

5. D Lysine2 oxoglutarate aminotransferase (DLYSOXGAT)
   2-Oxoglutarate + D-Lysine <-> D-Glutamate + 6-Amino-2-oxohexanoate  (cytosol)

6. PPD2CSPp spontaneous cyclization reaction (AOXHEXCYCL)
   6-Amino-2-oxohexanoate <-> H2O + Delta1-Piperideine-2-carboxylate  (cytosol)

7. L PipecolateNADP 2 oxidoreductase (1PPDCRc), EC 1.5.1.21
   H+ + NADPH + Delta1-Piperideine-2-carboxylate -> NADP+ + L-Pipecolate  (cytosol)

8. L Pipecolateoxygen 1 6 oxidoreductase (LPCOXc), EC 1.5.3.7
   O2 + L-Pipecolate -> H+ + Hydrogen peroxide + 2,3,4,5-Tetrahydropyridine-2-carboxylate  (cytosol)

9. AAPSAS (AADSACYCL), EC 1.2.1.31, 1.4.1.18
   H+ + H2O + 2,3,4,5-Tetrahydropyridine-2-carboxylate <-> L 2 Aminoadipate 6 semialdehyde  (cytosol)

10. L-aminoadipate-semialdehyde dehydrogenase (NADH) (AASAD3), EC 1.2.1.31
   H2O + NAD+ + L 2 Aminoadipate 6 semialdehyde -> 2 H+ + NADH + L 2 Aminoadipate  (cytosol)
   Genes: WP_003434785.1

11. Glutarate-semialdehyde:NAD+ oxidoreductase (OXPTNDH), EC 1.2.1.20
   H2O + NAD+ + 5-Oxopentanoate -> 2 H+ + NADH + Glutarate  (cytosol)
   Genes: WP_003435618.1 or WP_003438688.1 or WP_003444452.1

12. Glutaryl-CoA synthetase (GLCOAS), EC 6.2.1.6
   ATP + CoA + Glutarate -> ADP + Phosphate + Glutaryl-CoA  (cytosol)
   Genes: WP_003438823.1

13. Glutaryl-CoA dehydrogenase (citosol) (GLUTCOADHc), EC 1.3.99.7
   FAD + H+ + Glutaryl-CoA -> Crotonoyl-CoA + CO2 + FADH2  (cytosol)
   Genes: WP_003440125.1

14. Lysine racemase (LYSRC), EC 5.1.1.9
   L-Lysine <-> D-Lysine  (cytosol)

15. 2 Oxoadipatelipoamde 2 oxidoreductase decarboxylating and acceptor succinylating (OXOADLR), EC 1.2.4.2
   H+ + 2 Oxoadipate + Lipoamide -> CO2 + S-Glutaryldihydrolipoamide  (cytosol)

16. Glutaryl CoAdihydrolipoamide S succinyltransferase (GLCOASYNT), EC 2.3.1.61
   CoA + S-Glutaryldihydrolipoamide -> Dihydrolipoamide + Glutaryl-CoA  (cytosol)
   Genes: WP_003440451.1